23S rRNA modification in Methyloceanibacter caenitepidi Gela4

Genome GCF_000828475.1 (Alphaproteobacteria); 4 of 12 orthologous groups present.

- RlmE, 23S rRNA U2552 (ribose-2'-O)-methylase RlmE/FtsJ (COG0293; EC 2.1.1.166): GL4_RS11870 (WP_045367822.1, 243 aa)
- RlmH, 23S rRNA pseudoU1915 N3-methylase RlmH (COG1576; EC 2.1.1.177): GL4_RS00600 (WP_045363405.1, 161 aa)
- RlmN, 23S rRNA A2503 and tRNA A37 adenine C2-methylase RlmN (COG0820; EC 2.1.1.192): GL4_RS01365 (WP_045363702.1, 398 aa)
- RluA, 23S rRNA- or tRNA-specific pseudouridine synthase RluA (COG0564; EC 5.4.99.28;EC 5.4.99.29): GL4_RS11025 (WP_045367503.1, 334 aa), GL4_RS14235 (WP_172653366.1, 360 aa)
Not found in this genome: RlmF (COG3129), RlmJ (COG2961), RlmK (COG1092), RlmL (COG0116), RlmM (COG2933), RlhA (COG0826), MrnC (COG1939), YhaM (COG3481)
